A KEGG organism pathway
Organism: Aliiglaciecola sp. LCG003 (Prokaryotes > Bacteria > other Gammaproteobacteria > Aliiglaciecola)
The steps and any description are KEGG's general ones. This genome's genes are matched to them by orthology.

[Reactions]
* L-Tyrosine <=> 3-(4-Hydroxyphenyl)pyruvate. L-Tyrosine + 2-Oxoglutarate <=> 3-(4-Hydroxyphenyl)pyruvate + L-Glutamate (R00734, EC 2.6.1.1, 2.6.1.9). Catalysed by aspartate aminotransferase: QR722_10425; histidinol-phosphate aminotransferase: hisC (QR722_11560).
* Prephenate => 3-(4-Hydroxyphenyl)pyruvate. Prephenate + NAD+ <=> 3-(4-Hydroxyphenyl)pyruvate + CO2 + NADH + H+ (R01728, EC 1.3.1.12). Catalysed by chorismate mutase / prephenate dehydrogenase: tyrA (QR722_12375).

Name of this pathway: Novobiocin biosynthesis - Aliiglaciecola sp. LCG003
KEGG pathway alii00401
Class: Metabolism > Biosynthesis of other secondary metabolites
